Cysteine biosynthesis in Suttonella R2A3

Genome GCF_021513215.1 (Gammaproteobacteria); 3 of 8 orthologous groups present.

- CysJ, Sulfite reductase alpha subunit (flavoprotein) (COG0369; EC 1.8.1.2): L0B52_RS02980 (WP_235065058.1, 586 aa)
- CysE, Serine acetyltransferase (COG1045; EC 2.3.1.30): L0B52_RS03770 (WP_235065210.1, 230 aa), L0B52_RS04090 (WP_235065279.1, 194 aa)
- CysK, Cysteine synthase (COG0031; EC 2.5.1.47): L0B52_RS07000 (WP_235064017.1, 315 aa)
Not found in this genome: CysN (COG2895), MET3 (COG2046), CysC (COG0529), CysH (COG0175), CysI (COG0155)
